UMP biosynthesis via de novo pathway in Streptomyces solincola

Class: Pyrimidine metabolism. Proteins placed by automatic annotation (unreviewed entries).

Sub-pathway: (S)-dihydroorotate from bicarbonate
Step 1 of 3: carbamoyl-phosphate synthase (glutamine-hydrolyzing) (EC 6.3.5.5); glutaminase (EC 3.5.1.2). Genes: carA (C6N75_09105, A0A2S9PYL6)
  hydrogencarbonate + L-glutamine + 2 ATP + H2O = carbamoyl phosphate + L-glutamate + 2 ADP + phosphate + 2 H(+) [RHEA:18633]
  L-glutamine + H2O = L-glutamate + NH4(+) [RHEA:15889]
Step 1 of 3: carbamoyl-phosphate synthase (glutamine-hydrolyzing) (EC 6.3.5.5); carbamoyl-phosphate synthase (ammonia) (EC 6.3.4.16). Genes: carB (C6N75_09110, A0A2S9PYM4)
  hydrogencarbonate + L-glutamine + 2 ATP + H2O = carbamoyl phosphate + L-glutamate + 2 ADP + phosphate + 2 H(+) [RHEA:18633]
  hydrogencarbonate + NH4(+) + 2 ATP = carbamoyl phosphate + 2 ADP + phosphate + 2 H(+) [RHEA:18029]
Step 2 of 3: aspartate carbamoyltransferase (EC 2.1.3.2). Genes: pyrB (C6N75_09090, A0A2S9PYN1)
  carbamoyl phosphate + L-aspartate = N-carbamoyl-L-aspartate + phosphate + H(+) [RHEA:20013]
Step 3 of 3: dihydroorotase (EC 3.5.2.3). Genes: pyrC (C6N75_09095, A0A2S9PYT5)
  (S)-dihydroorotate + H2O = N-carbamoyl-L-aspartate + H(+) [RHEA:24296]

Sub-pathway: orotate from (S)-dihydroorotate (quinone route)
Step 1 of 1: dihydroorotate dehydrogenase (quinone) (EC 1.3.5.2). Genes: pyrD (C6N75_09115, A0A2S9PYL5)
  (S)-dihydroorotate + a quinone = orotate + a quinol [RHEA:30187]

Sub-pathway: UMP from orotate
Step 1 of 2: orotate phosphoribosyltransferase (EC 2.4.2.10). Genes: pyrE (C6N75_04305, A0A2S9Q174)
  orotidine 5'-phosphate + diphosphate = orotate + 5-phospho-alpha-D-ribose 1-diphosphate [RHEA:10380]
Step 2 of 2: orotidine-5'-phosphate decarboxylase (EC 4.1.1.23). Genes: pyrF (C6N75_09120, A0A2S9PYT6)
  orotidine 5'-phosphate + H(+) = UMP + CO2 [RHEA:11596]
